# Solute transport > carrier-mediated transport > APC superfamily > SulP family > molybdate transporter (MOT)

Organism: Coffea canephora
Source: MapMan bin assignment (PLAZA 5.0)

Genes assigned to this bin (3):
- Cc04_g03750
- Cc08_g08220
- Cc08_g08230

Identifier: 24.2.3.1.2
Parent bin: Solute transport > carrier-mediated transport > APC superfamily > SulP family
